Pathway: Methane metabolism - Candidatus Jettenia sp.
KEGG pathway jet00680
Organism: Candidatus Jettenia sp. (Prokaryotes > Bacteria > Planctomycetota > Jettenia)
Derived from the reference map by orthology, which does not show that the pathway is active here.
Class: Metabolism > Energy metabolism

Methane is metabolized principally by methanotrophs and methanogens in the global carbon cycle. Methanotrophs consume methane as the only source of carbon, while methanogens produce methane as a metabolic byproduct. Methylotrophs, which are microorganisms that can obtain energy for growth by oxidizing one-carbon compounds, such as methanol and methane, are situated between methanotrophs and methanogens. Methanogens can obtain energy for growth by converting a limited number of substrates to methane under anaerobic conditions. Three types of methanogenic pathways are known: CO2 to methane, methanol to methane, and acetate to methane. Methanogens use 2-mercaptoethanesulfonate (CoM; coenzyme M) as the terminal methyl carrier in methanogenesis and have four enzymes for CoM biosynthesis. Coenzyme B-Coenzyme M heterodisulfide reductase (Hdr), requiring for the final reaction steps of methanogenic pathway, is divided into two types: cytoplasmic HdrABC in most methanogens and membrane-bound HdrED in Methanosarcina species. In methanotrophs and methyltrophs methane is oxidized to form formaldehyde, which is at the diverging point for further oxidation to CO2 for energy source and assimilation for biosynthesis. There are three pathways that convert formaldehyde to C2 or C3 compounds: serine pathway, ribulose monophosphate pathway, and xylulose monophosphate pathway. The first two pathways are found in prokaryotes and the third is found in yeast. As a special case of methylotrophs, various amines can be used as carbon sources in trimethylamine metabolism.

Formaldehyde assimilation, ribulose monophosphate pathway (module M00345, complete in this genome):
Step 1: D-Ribulose 5-phosphate + Formaldehyde <=> D-arabino-Hex-3-ulose 6-phosphate (R05338, EC 4.1.2.43). Catalysed by 3-hexulose-6-phosphate synthase / 6-phospho-3-hexuloisomerase: L3J17_12540.
Step 2: D-arabino-Hex-3-ulose 6-phosphate <=> D-Fructose 6-phosphate (R05339, EC 5.3.1.27). Catalysed by 6-phospho-3-hexuloisomerase: hxlB (L3J17_14955); 3-hexulose-6-phosphate synthase / 6-phospho-3-hexuloisomerase: L3J17_12540.
Step 3: D-Fructose 6-phosphate => D-Fructose 1,6-bisphosphate. ATP + D-Fructose 6-phosphate <=> ADP + D-Fructose 1,6-bisphosphate (R00756, EC 2.7.1.11). Catalysed by 6-phosphofructokinase 2: L3J17_15500; ATP-dependent phosphofructokinase / diphosphate-dependent phosphofructokinase: L3J17_09890.
Step 4: D-Fructose 1,6-bisphosphate <=> D-Glyceraldehyde 3-phosphate. D-Fructose 1,6-bisphosphate <=> Glycerone phosphate + D-Glyceraldehyde 3-phosphate (R01068, EC 4.1.2.13). Catalysed by fructose-bisphosphate aldolase, class II: L3J17_08185; fructose-bisphosphate aldolase, class I: L3J17_08695.

Further reactions:
- Glycine => L-Serine. 5,10-Methylenetetrahydrofolate + Glycine + H2O <=> Tetrahydrofolate + L-Serine (R00945, EC 2.1.2.1). Catalysed by glycine hydroxymethyltransferase: L3J17_05475.
- 2-Phospho-D-glycerate <=> Phosphoenolpyruvate. 2-Phospho-D-glycerate <=> Phosphoenolpyruvate + H2O (R00658, EC 4.2.1.11). Catalysed by enolase 1/2/3: eno (L3J17_02925).
- Phosphoenolpyruvate => Oxaloacetate. Orthophosphate + Oxaloacetate <=> H2O + Phosphoenolpyruvate + CO2 (R00345, EC 4.1.1.31). Catalysed by phosphoenolpyruvate carboxylase: L3J17_15720.
- Oxaloacetate => (S)-Malate. (S)-Malate + NAD+ <=> Oxaloacetate + NADH + H+ (R00342, EC 1.1.1.37). Catalysed by malate dehydrogenase: mdh (L3J17_13620).
- Acetate <=> Acetyl-CoA. ATP + Acetate + CoA <=> AMP + Diphosphate + Acetyl-CoA (R00235, EC 6.2.1.1). Catalysed by acetyl-CoA synthetase: acsA (L3J17_03960).
- Acetyl-CoA => 5-Methyl-5,6,7,8-tetrahydromethanopterin. Acetyl-CoA + 5,6,7,8-Tetrahydromethanopterin <=> CoA + 5-Methyl-5,6,7,8-tetrahydromethanopterin + CO (R09096). Catalysed by acetyl-CoA decarbonylase/synthase, CODH/ACS complex subunit delta: L3J17_07125; acetyl-CoA decarbonylase/synthase, CODH/ACS complex subunit gamma: L3J17_07140.
- (2R)-3-Sulfolactate => 3-Sulfopyruvate. (2R)-3-Sulfolactate + NAD+ <=> 3-Sulfopyruvate + NADH + H+ (R07136, EC 1.1.1.37). Catalysed by malate dehydrogenase: mdh.
- D-Fructose 1,6-bisphosphate => D-Fructose 6-phosphate. D-Fructose 1,6-bisphosphate + H2O <=> D-Fructose 6-phosphate + Orthophosphate (R00762, EC 3.1.3.11). Catalysed by fructose-1,6-bisphosphatase I: fbp (L3J17_08190).
- 3-Phospho-D-glycerate => 3-Phosphonooxypyruvate. 3-Phospho-D-glycerate + NAD+ <=> 3-Phosphonooxypyruvate + NADH + H+ (R01513, EC 1.1.1.95). Catalysed by D-3-phosphoglycerate dehydrogenase / 2-oxoglutarate reductase: L3J17_06990, serA (L3J17_10345).
- CO2 <=> CO. CO + H2O + 2 Oxidized ferredoxin <=> CO2 + 2 Reduced ferredoxin + 2 H+ (R07157, EC 1.2.7.4). Catalysed by anaerobic carbon-monoxide dehydrogenase iron sulfur subunit: L3J17_04340; anaerobic carbon-monoxide dehydrogenase catalytic subunit: cooS (L3J17_07160).
- CO => Acetyl-CoA. Acetyl-CoA + Tetrahydrosarcinapterin <=> CoA + 5-Methyl-H4SPT + CO (R10219). Catalysed by acetyl-CoA decarbonylase/synthase, CODH/ACS complex subunit delta: L3J17_07125; acetyl-CoA decarbonylase/synthase, CODH/ACS complex subunit gamma: L3J17_07140.
- L-Serine => 5,10-Methylenetetrahydromethanopterin. L-Serine + 5,6,7,8-Tetrahydromethanopterin <=> 5,10-Methylenetetrahydromethanopterin + Glycine + H2O (R09099, EC 2.1.2.1). Catalysed by glycine hydroxymethyltransferase: L3J17_05475.
- 2-Phospho-D-glycerate <=> 3-Phospho-D-glycerate (R01518, EC 5.4.2.12). Catalysed by 2,3-bisphosphoglycerate-independent phosphoglycerate mutase: L3J17_09155, L3J17_13290.
- CO2 => Formate. Formate + NADP+ <=> CO2 + NADPH + H+ (R00134, EC 1.17.1.10). Catalysed by formate dehydrogenase (NADP+) alpha subunit: L3J17_07505, fdhF (L3J17_14530).
- Acetyl-CoA => Pyruvate. 2 Reduced ferredoxin + Acetyl-CoA + CO2 + 2 H+ <=> 2 Oxidized ferredoxin + Pyruvate + CoA (R01196, EC 1.2.7.1). Catalysed by pyruvate ferredoxin oxidoreductase alpha subunit: L3J17_05025, porA (L3J17_06220); pyruvate ferredoxin oxidoreductase beta subunit: L3J17_05020, L3J17_06225; pyruvate ferredoxin oxidoreductase delta subunit: L3J17_06215; pyruvate ferredoxin oxidoreductase gamma subunit: L3J17_05030, L3J17_06210.
- Pyruvate => Phosphoenolpyruvate. ATP + Pyruvate + H2O <=> AMP + Phosphoenolpyruvate + Orthophosphate (R00199, EC 2.7.9.2). Catalysed by pyruvate, water dikinase: ppsA (L3J17_15535).

Other genes on the map:
- L3J17_08055: NapC/NirT family cytochrome c [K03532]

Compounds on the reference map, across all species:
CO2; Pyruvate; Acetyl-CoA; Acetate; Oxaloacetate; Glycine; Glyoxylate; Formate; L-Serine; Formaldehyde; Phosphoenolpyruvate; L-Tyrosine; D-Fructose 6-phosphate; Tetrahydrofolate; Glycerone phosphate; D-Glyceraldehyde 3-phosphate; Methanol; 5,10-Methylenetetrahydrofolate; (S)-Malate; Hydroxypyruvate; Glycerone; 3-Phospho-D-glycerate; D-Ribulose 5-phosphate; Methylamine; Acetyl phosphate; D-Xylulose 5-phosphate; CO; D-Glycerate; 2-Oxoadipate; D-Fructose 1,6-bisphosphate; Tyramine; Dimethylamine; Trimethylamine; Sulfoacetaldehyde; 2-Phospho-D-glycerate; Methanofuran; Coenzyme F420; Formylmethanofuran; O-Phospho-L-serine; S-Formylglutathione; N-Methyl-L-glutamate; Reduced coenzyme F420; Trimethylamine N-oxide; 5,6,7,8-Tetrahydromethanopterin; 5-Formyl-5,6,7,8-tetrahydromethanopterin; Methane; 3-Phosphonooxypyruvate; Coenzyme M; 2-(Methylthio)ethanesulfonate; 5,10-Methenyltetrahydromethanopterin; L-Malyl-CoA; 5,10-Methylenetetrahydromethanopterin; 5-Methyl-5,6,7,8-tetrahydromethanopterin; Coenzyme B; 5-Amino-6-(1-D-ribitylamino)uracil; Coenzyme M 7-mercaptoheptanoylthreonine-phosphate heterodisulfide; 3-Sulfopyruvate; D-arabino-Hex-3-ulose 6-phosphate; (2R)-O-Phospho-3-sulfolactate; (2R)-3-Sulfolactate; S-(Hydroxymethyl)glutathione; (R)-(Homo)2-citrate; 2-Oxopimelate; 2-Oxosuberate; 7-Oxoheptanoic acid; 7-Mercaptoheptanoic acid; 7-Mercaptoheptanoylthreonine; (-)-threo-Iso(homo)2-citrate; (R)-(Homo)3-citrate; (-)-threo-Iso(homo)3-citrate; 5-Methyl-H4SPT; Tetrahydrosarcinapterin; Coenzyme F420-3; Coenzyme F420-1; Coenzyme F420-0; 7,8-Didemethyl-8-hydroxy-5-deazariboflavin; (2S)-Lactyl-2-diphospho-5'-guanosine; (2S)-2-Phospholactate; cis-(Homo)2-aconitate; cis-(Homo)3-aconitate; gamma-Glutamyltyramine; (5-Formylfuran-3-yl)methyl phosphate; [5-(Aminomethyl)furan-3-yl]methyl phosphate; [5-(Aminomethyl)furan-3-yl]methyl diphosphate; (4-{4-[2-(gamma-L-Glutamylamino)ethyl]phenoxymethyl}furan-2-yl)methanamine; 5-Amino-5-(4-hydroxybenzyl)-6-(D-ribitylimino)-5,6-dihydrouracil; Dehydro coenzyme F420-0; Enolpyruvoyl-2-diphospho-5'-guanosine

Modules complete in this genome:
- Formaldehyde assimilation, ribulose monophosphate pathway (M00345)

Related pathways:
- Glycolysis / Gluconeogenesis; Pentose phosphate pathway; Glycine, serine and threonine metabolism; Lysine biosynthesis; Glyoxylate and dicarboxylate metabolism; Other carbon fixation pathways; Riboflavin metabolism; Folate biosynthesis; Nitrogen metabolism; Sulfur metabolism
